MapMan bin: hormone metabolism > brassinosteroid > synthesis-degradation > BRs > BR6OX
Species: Physcomitrium patens
Database: MapMan bin assignment (MapMan 3, cosmoss V1.6)
Identifier: 17.3.1.1.4
Parent bin: hormone metabolism > brassinosteroid > synthesis-degradation > BRs

Genes assigned to this bin (1):
- Pp1s317_26V6.1
